RNA processing > RNA modification > N6-threonylcarbamoylation
Durio zibethinus, MapMan bin assignment (PLAZA 5.0)

Identifier: 16.5.2
Parent bin: RNA processing > RNA modification
Child terms with annotated genes: RNA processing > RNA modification > N6-threonylcarbamoylation > threonylcarbamoyl-AMP synthase (SUA5) (2); RNA processing > RNA modification > N6-threonylcarbamoylation > KEOPS/EKC threonylcarbamoyl-AMP synthase complex (6); RNA processing > RNA modification > N6-threonylcarbamoylation > mitochondrial tRNA threonylcarbamoyl transferase (1); RNA processing > RNA modification > N6-threonylcarbamoylation > tRNA adenine-N6-methyltransferase (1)

RNA processing > RNA modification > N6-threonylcarbamoylation > threonylcarbamoyl-AMP synthase (SUA5) (2):
Duzib147G1379, Duzib168G0882

RNA processing > RNA modification > N6-threonylcarbamoylation > KEOPS/EKC threonylcarbamoyl-AMP synthase complex (6):
Duzib052G0633, Duzib068G0867, Duzib084G1054, Duzib138G1187, Duzib151G0181, Duzib175G0004

RNA processing > RNA modification > N6-threonylcarbamoylation > mitochondrial tRNA threonylcarbamoyl transferase (1):
Duzib133G0079

RNA processing > RNA modification > N6-threonylcarbamoylation > tRNA adenine-N6-methyltransferase (1):
Duzib150G0568
